Myo-inositol degradation into D-glucuronate in Coccidioides immitis RS

Class: Polyol metabolism. Proteins placed by automatic annotation (unreviewed entries).

Sub-pathway: D-glucuronate from myo-inositol
Step 1 of 1: inositol oxygenase (EC 1.13.99.1). Genes: CIMG_06125 (J3K7H2), CIMG_04374 (J3KDC4)
  myo-inositol + O2 = D-glucuronate + H2O + H(+) [RHEA:23696]
